MapMan bin: External stimuli response > virus > tobamovirus multiplication > replication host factor (TOM1)
Species: Arabidopsis thaliana
Database: MapMan bin assignment (MapMan store resource 532)
Identifier: 26.11.2.1
Parent bin: External stimuli response > virus > tobamovirus multiplication

Genes assigned to this bin (3):
- THH1 (tobamovirus multiplication-like protein (DUF1084))
- TOM1 (tobamovirus multiplication 1)
- TOM3 (tobamovirus multiplication protein 3)
